L-valine biosynthesis in Corynebacterium stationis

Class: Amino-acid biosynthesis. Proteins placed by automatic annotation (unreviewed entries).

Sub-pathway: L-valine from pyruvate
Step 1 of 4: acetolactate synthase (EC 2.2.1.6). Genes: AYJ05_12385 (A0A120ML00), AYJ05_01180 (A0A177IB95), AYJ05_01390 (A0A177IDF5), AYJ05_11905 (A0A177IGX7), AYJ05_12390 (A0A177IT31)
  2 pyruvate + H(+) = (2S)-2-acetolactate + CO2 [RHEA:25249]
Step 2 of 4: ketol-acid reductoisomerase (NADP(+)) (EC 1.1.1.86); ketol-acid reductoisomerase [NAD(P)(+)] (EC 1.1.1.383). Genes: ilvC (AYJ05_12380, A0A177IQP8)
  (2R)-2,3-dihydroxy-3-methylbutanoate + NADP(+) = (2S)-2-acetolactate + NADPH + H(+) [RHEA:22068]
  (2R,3R)-2,3-dihydroxy-3-methylpentanoate + NADP(+) = (S)-2-ethyl-2-hydroxy-3-oxobutanoate + NADPH + H(+) [RHEA:13493]
Step 3 of 4: dihydroxy-acid dehydratase (EC 4.2.1.9). Genes: ilvD (AYJ05_12400, A0A177ISH2)
  (2R,3R)-2,3-dihydroxy-3-methylpentanoate = (S)-3-methyl-2-oxopentanoate + H2O [RHEA:27694]
  (2R)-2,3-dihydroxy-3-methylbutanoate = 3-methyl-2-oxobutanoate + H2O [RHEA:24809]
Step 4 of 4: branched-chain-amino-acid transaminase (EC 2.6.1.42). Genes: AYJ05_10725 (A0A177IRF2)
  L-leucine + 2-oxoglutarate = 4-methyl-2-oxopentanoate + L-glutamate [RHEA:18321]
  L-valine + 2-oxoglutarate = 3-methyl-2-oxobutanoate + L-glutamate [RHEA:24813]
  L-isoleucine + 2-oxoglutarate = (S)-3-methyl-2-oxopentanoate + L-glutamate [RHEA:24801]
